Organism: Drosophila guanche. Proteins placed by automatic annotation (unreviewed entries).

Sub-pathway: dimethylallyl diphosphate from isopentenyl diphosphate
Step 1 of 1: isopentenyl-diphosphate Delta-isomerase (EC 5.3.3.2). Genes: DGUA_6G016060 (A0A3B0K1T9)
  isopentenyl diphosphate = dimethylallyl diphosphate [RHEA:23284]

Pathway: dimethylallyl diphosphate biosynthesis (isoprenoid biosynthesis) in Drosophila guanche.
